Organism: Mus musculus (translated from human by orthology)
Evidence: text mining, prediction, high-throughput screens or automatic expansion of pathway diagrams; not curated as such by hand

Text-mined or predicted regulation:
1. Transcription factors without a cited paper, each regulates transcription of [this gene product]: Cebpa, Ctcf, E2f1, Egr1, Fos, Foxa1, Gata3, Hnf4a, Mitf, Stat1, Tfap2c [PAZAR, DoRothEA confidence D]; Rfx5, Srebf2, Tp63, Zc3h8, Zhx1 [ReMap, DoRothEA confidence D]; Smc3 [ENCODE-proximal]

Target: Olfml2a
Identifier: Q8BHP7
Protein name: Olfactomedin-like protein 2A